# Notch signaling pathway - Alligator sinensis (Chinese alligator)
KEGG pathway asn04330
Organism: Alligator sinensis (Chinese alligator) (Eukaryotes > Animals > Reptiles > Crocodylia)
Derived from the reference map by orthology, which does not show that the pathway is active here.
Class: Environmental Information Processing > Signal transduction

## Interactions and regulation (reference wiring, genes placed by orthology)
- LFNG/RFNG/MFNG activates and inhibits NOTCH1/NOTCH2/NOTCH3.
- NOTCH1/NOTCH2/NOTCH3 activates DTX3 group (DTX3, DTX2, DTX4, DTX1).
- NOTCH1/NOTCH2/NOTCH3 is linked to RBPJ/RBPJL via Notch intracellular domain.
- RBPJ/RBPJL induces expression of HES4 group (HES4, HES5, 102371097 [HES5], 102381442 [HES5]), PTCRA and HEY1/HEY2/HEYL.
- RBPJ/RBPJL binds SNW1.
- DLL4/DLL1 activates NOTCH1/NOTCH2/NOTCH3.
- JAG1/JAG2 activates and inhibits NOTCH1/NOTCH2/NOTCH3.
- ADAM17 activates NOTCH1/NOTCH2/NOTCH3.
- NUMBL/NUMB inhibits NOTCH1/NOTCH2/NOTCH3.
- ITCH inhibits NOTCH1/NOTCH2/NOTCH3 by ubiquitination.
- The complex of APH1A + PSEN1/PSEN2 + PSENEN + NCSTN activates NOTCH1/NOTCH2/NOTCH3.
- The complex of CREBBP group (CREBBP, EP300, KAT2B, KAT2A) + MAML3/MAML1/MAML2 activates RBPJ/RBPJL.
- DVL3/DVL2/DVL1 inhibits NOTCH1/NOTCH2/NOTCH3.
- SPEN inhibits RBPJ/RBPJL.
- The complex of HDAC1/HDAC2 + CTBP2/CTBP1/102386129 [CTBP] inhibits RBPJ/RBPJL.
- HES4 inhibits RBPJ/RBPJL.
- The complex of HDAC1/HDAC2 + TLE1 group (TLE1, 102385168 [GRO], 102385407 [GRO], 102385476 [GRO], 102387040 [GRO]) inhibits RBPJ/RBPJL.
- The complex of HDAC1/HDAC2 + CIRSR + NCOR2 inhibits RBPJ/RBPJL.
- ATXN1L/ATXN1 inhibits RBPJ/RBPJL.

## Genes
- DVL3 (102368492): segment polarity protein dishevelled homolog DVL-3 isoform X1 [K02353]
- DVL2 (102369873): segment polarity protein dishevelled homolog DVL-2 [K02353]
- DVL1 (102374968): segment polarity protein dishevelled homolog DVL-1 isoform X1 [K02353]
- NOTCH1 (102379085): Notch 1 [K02599]
- CTBP2 (102373402): C-terminal-binding protein 2 isoform X1 [K04496; EC 1.1.1.428]
- 102386129: C-terminal-binding protein 2-like isoform X1 [K04496; EC 1.1.1.428]
- CTBP1 (102388379): C-terminal-binding protein 1 isoform X2 [K04496; EC 1.1.1.428]
- 102385168: transducin-like enhancer protein 1 isoform X1 [K04497]
- 102385407: LOW QUALITY PROTEIN: transducin-like enhancer protein 2 [K04497]
- 102385476: transducin-like enhancer protein 4 [K04497]
- 102387040: transducin-like enhancer protein 3 [K04497]
- TLE1 (102388438): transducin-like enhancer protein 1 isoform X1 [K04497]
- CREBBP (102369497): CREB-binding protein [K04498; EC 2.3.1.48]
- EP300 (102371912): histone acetyltransferase p300 isoform X1 [K04498; EC 2.3.1.48]
- PSEN1 (102377042): presenilin-1 [K04505; EC 3.4.23.-]
- PSEN2 (102387066): presenilin-2 isoform X1 [K04522; EC 3.4.23.-]
- ITCH (102377307): E3 ubiquitin-protein ligase Itchy homolog [K05632; EC 2.3.2.26]
- LFNG (102381094): beta-1,3-N-acetylglucosaminyltransferase lunatic fringe [K05948; EC 2.4.1.222]
- RFNG (102386399): beta-1,3-N-acetylglucosaminyltransferase radical fringe [K05948; EC 2.4.1.222]
- MFNG (102388348): beta-1,3-N-acetylglucosaminyltransferase manic fringe [K05948; EC 2.4.1.222]
- DLL4 (102385762): delta [K06051]
- DLL1 (102388492): delta [K06051]
- JAG1 (102381007): jagged-1 [K06052]
- RBPJ (102372986): recombining binding protein suppressor of hairless isoform X1 [K06053]
- RBPJL (102384488): recombining binding protein suppressor of hairless-like protein [K06053]
- HES4 (102386735): LOW QUALITY PROTEIN: transcription factor HES-4 [K06054]
- HES5 (102370847): transcription factor HES-5 [K06055]
- 102371097: transcription factor HES-5-like [K06055]
- 102381442: transcription factor HES-5-like [K06055]
- PTCRA (102386775): pre T-cell antigen receptor alpha [K06056]
- NUMBL (102375231): numb-like protein [K06057]
- NUMB (102376303): protein numb homolog isoform X1 [K06057]
- DTX3 (102368322): probable E3 ubiquitin-protein ligase DTX3 [K06058; EC 2.3.2.27]
- DTX2 (102379550): probable E3 ubiquitin-protein ligase DTX2 isoform X4 [K06058; EC 2.3.2.27]
- DTX4 (102381586): E3 ubiquitin-protein ligase DTX4 isoform X1 [K06058; EC 2.3.2.27]
- DTX1 (102385735): E3 ubiquitin-protein ligase DTX1 isoform X1 [K06058; EC 2.3.2.27]
- ADAM17 (102373202): disintegrin and metalloproteinase domain-containing protein 17 isoform X1 [K06059; EC 3.4.24.86]
- MAML3 (102376059): mastermind [K06061]
- MAML1 (102382319): mastermind [K06061]
- MAML2 (102387079): mastermind [K06061]
- KAT2B (102367884): LOW QUALITY PROTEIN: histone acetyltransferase KAT2B [K06062; EC 2.3.1.48]
- KAT2A (102370665): histone acetyltransferase KAT2A [K06062; EC 2.3.1.48]
- SNW1 (102387361): SNW domain-containing protein 1 [K06063]
- NCOR2 (102367986): nuclear receptor corepressor 2 isoform X1 [K06065]
- CIRSR (102385753): CBF1 interacting corepressor [K06066]
- HDAC1 (102375203): histone deacetylase 1 isoform X1 [K06067; EC 3.5.1.98]
- HDAC2 (102378546): histone deacetylase 2 [K06067; EC 3.5.1.98]
- PSENEN (106722968): presenilin enhancer 2 [K06170]
- NCSTN (102387806): nicastrin [K06171]
- APH1A (102375744): gamma-secretase subunit APH-1 [K06172]
- HEY1 (102373011): hairy/enhancer-of-split related with YRPW motif protein 1 [K09091]
- HEY2 (102387026): hairy/enhancer-of-split related with YRPW motif protein 2 isoform X1 [K09091]
- HEYL (102387084): hairy/enhancer-of-split related with YRPW motif-like protein [K09091]
- NOTCH2 (102378173): Notch 2 [K20994]
- NOTCH3 (102381093): Notch 3 [K20995]
- JAG2 (102379624): jagged-2 [K21635]
- ATXN1L (102369249): ataxin-1 [K23616]
- ATXN1 (102388038): ataxin-1 [K23616]
- SPEN (102368941): LOW QUALITY PROTEIN: msx2-interacting protein [K25100]
